Organism: Cicer arietinum
Source: PlantRegMap
Method: promoter motif matches that lie in conserved elements or pass the FunTFBS conservation filter

Targets with a functional binding site (FunTFBS) (2):
LOC101504732, LOC101506491

Targets with a motif in a conserved element (41):
CiarC_r003, LOC101488321, LOC101488926, LOC101489231, LOC101490338, LOC101491004, LOC101492248, LOC101492354, LOC101493061, LOC101493553, LOC101493587, LOC101495382, LOC101496046, LOC101498569, LOC101498659, LOC101498664, LOC101498869, LOC101499096, LOC101499150, LOC101501295, LOC101504089, LOC101504565, LOC101504889, LOC101505546, LOC101507542,
LOC101509178, LOC101509451, LOC101511661, LOC101511724, LOC101512109, LOC101512870, LOC101513144, LOC101513159, LOC101515435, LOC105851060, LOC105851863, LOC105852201, LOC105852480, TRNAE-CUC, TRNAV-GAC, trnV-GAC

Regulon: LOC101515002 targets
Product: dehydration-responsive element-binding protein 1E-like
